L-homocysteine biosynthesis in Kitasatospora aureofaciens

Class: Amino-acid biosynthesis. Proteins placed by automatic annotation (unreviewed entries).

Sub-pathway: L-homocysteine from S-adenosyl-L-homocysteine
Step 1 of 1: adenosylhomocysteinase (EC 3.13.2.1). Genes: ahcY (HS99_0039755, A0A1E7MWR9)
  S-adenosyl-L-homocysteine + H2O = L-homocysteine + adenosine [RHEA:21708]
